Organism: Chromobacterium violaceum ATCC 12472, genome GCF_000007705.1 (Betaproteobacteria); 6 of 8 orthologous groups of one pathway present.

- PlsC, 1-acyl-sn-glycerol-3-phosphate acyltransferase (COG0204; EC 2.3.1.51): CV_RS08130 (WP_011135210.1, 258 aa), CV_RS15805 (WP_043596492.1, 189 aa), CV_RS20085 (WP_011137610.1, 271 aa)
  a 1-acyl-sn-glycero-3-phosphate + an acyl-CoA = a 1,2-diacyl-sn-glycero-3-phosphate + CoA
- CdsA, CDP-diglyceride synthetase (COG0575; EC 2.7.7.41): CV_RS10780 (WP_011135749.1, 268 aa)
  a 1,2-diacyl-sn-glycero-3-phosphate + CTP + H(+) = a CDP-1,2-diacyl-sn-glycerol + diphosphate
- Cls, Phosphatidylserine/phosphatidylglycerophosphate/cardiolipin synthase (COG1502; EC 2.7.8.8): CV_RS05465 (WP_011134666.1, 446 aa), CV_RS06020 (WP_011134789.1, 656 aa), CV_RS08395 (WP_011135264.1, 404 aa), CV_RS19965 (WP_011137586.1, 505 aa)
  a CDP-1,2-diacyl-sn-glycerol + L-serine = a 1,2-diacyl-sn-glycero-3-phospho-L-serine + CMP + H(+)
- Psd, Phosphatidylserine decarboxylase (COG0688; EC 4.1.1.65): CV_RS02895 (WP_011134146.1, 280 aa)
  a 1,2-diacyl-sn-glycero-3-phospho-L-serine + H(+) = a 1,2-diacyl-sn-glycero-3-phosphoethanolamine + CO2
- PgsA, Phosphatidylglycerophosphate synthase (COG0558; EC 2.7.8.5): CV_RS06335 (WP_011134860.1, 193 aa)
  a CDP-1,2-diacyl-sn-glycerol + sn-glycerol 3-phosphate = a 1,2-diacyl-sn-glycero-3-phospho-(1'-sn-glycero-3'-phosphate) + CMP + H(+)
- PgpA, Phosphatidylglycerophosphatase A (COG1267; EC 3.1.3.27): CV_RS11700 (WP_011135940.1, 168 aa)
  a 1,2-diacyl-sn-glycero-3-phospho-(1'-sn-glycero-3'-phosphate) + H2O = a 1,2-diacyl-sn-glycero-3-phospho-(1'-sn-glycerol) + phosphate
Not found in this genome: PlsB (COG2937), PgpB (COG0671)

Pathway or system: Phospholipid biosynthesis.
